Pathway: Polyketide sugar unit biosynthesis - Mycobacterium antarcticum
KEGG pathway myq00523
Organism: Mycobacterium antarcticum (Prokaryotes > Bacteria > Actinomycetota > Mycolicibacterium)
The steps and any description are KEGG's general ones. This genome's genes are matched to them by orthology.
Only part of this genome's gene assignments is listed here.
Class: Metabolism > Metabolism of terpenoids and polyketides

dTDP-L-Rha biosynthesis, Glc-1P => dTDP-L-Rha (module M00793, complete in this genome)
1. D-Glucose 1-phosphate => dTDP-glucose. Reaction R02328.
2. dTDP-glucose => dTDP-4-oxo-6-deoxy-D-glucose. dTDP-glucose <=> dTDP-4-oxo-6-deoxy-D-glucose + H2O (R06513, EC 4.2.1.46). Catalysed by dTDP-glucose 4,6-dehydratase: rmlB (TUM20985_46460).
3. dTDP-4-oxo-6-deoxy-D-glucose => dTDP-4-dehydro-beta-L-rhamnose. Reaction R06514.
4. dTDP-4-dehydro-beta-L-rhamnose => dTDP-L-rhamnose. dTDP-L-rhamnose + NADP+ <=> dTDP-4-dehydro-beta-L-rhamnose + NADPH + H+ (R02777, EC 1.1.1.133). Catalysed by dTDP-4-dehydrorhamnose reductase: rmlD (TUM20985_44010).

Further reactions
  dTDP-6-deoxy-beta-L-talose <=> dTDP-L-rhamnose (R10279, EC 5.1.3.25). Catalysed by dTDP-L-rhamnose 4-epimerase: galE3 (TUM20985_49900).

Modules complete in this genome
  dTDP-L-Rha biosynthesis, Glc-1P => dTDP-L-Rha (M00793)
